Organism: Malus domestica
Source: MapMan bin assignment (PLAZA 5.0)

Component STN1 (2):
MD03G1260600, MD15G1065600

Component TEN1 (2):
MD12G1210100, MD04G1197300

Component CTC1 (1):
MD08G1060500

MapMan bin: Cell cycle organisation > DNA replication > telomere replication > telomere integrity maintenance complex
Identifier: 13.2.5.2
Parent bin: Cell cycle organisation > DNA replication > telomere replication
Child terms with annotated genes: Cell cycle organisation > DNA replication > telomere replication > telomere integrity maintenance complex > component STN1 (2); Cell cycle organisation > DNA replication > telomere replication > telomere integrity maintenance complex > component TEN1 (2); Cell cycle organisation > DNA replication > telomere replication > telomere integrity maintenance complex > component CTC1 (1)
